Ether lipid metabolism - Providencia rustigianii
KEGG pathway prj00565
Organism: Providencia rustigianii (Prokaryotes > Bacteria > Enterobacteria > Providencia)
Derived from the reference map by orthology, which does not show that the pathway is active here.
Class: Metabolism > Lipid metabolism

Reactions
- O-1-Alk-1-enyl-2-acyl-sn-glycero-3-phosphoethanolamine => 1-(1-Alkenyl)-sn-glycero-3-phosphoethanolamine. O-1-Alk-1-enyl-2-acyl-sn-glycero-3-phosphoethanolamine + H2O <=> 1-(1-Alkenyl)-sn-glycero-3-phosphoethanolamine + Carboxylate (R07379, EC 3.1.1.4). Catalysed by phospholipase A1/A2: pldA (NCTC6933_03712).
- 1-Radyl-2-acyl-sn-glycero-3-phosphocholine => 1-Organyl-2-lyso-sn-glycero-3-phosphocholine. 1-Radyl-2-acyl-sn-glycero-3-phosphocholine + H2O <=> 1-Organyl-2-lyso-sn-glycero-3-phosphocholine + Carboxylate (R07387, EC 3.1.1.4). Catalysed by phospholipase A1/A2: pldA.
